IMP biosynthesis via salvage pathway in Pseudosporangium ferrugineum

Class: Purine metabolism. Proteins placed by automatic annotation (unreviewed entries).

Sub-pathway: IMP from hypoxanthine
Step 1 of 1: hypoxanthine phosphoribosyltransferase (EC 2.4.2.8). Genes: CLV70_101783 (A0A2T0SJM7)
  IMP + diphosphate = hypoxanthine + 5-phospho-alpha-D-ribose 1-diphosphate [RHEA:17973]
  GMP + diphosphate = guanine + 5-phospho-alpha-D-ribose 1-diphosphate [RHEA:25424]
Step 1 of 1: hypoxanthine phosphoribosyltransferase (EC 2.4.2.8). Genes: CLV70_107220 (A0A2T0S679)
  GMP + diphosphate = guanine + 5-phospho-alpha-D-ribose 1-diphosphate [RHEA:25424]
  IMP + diphosphate = hypoxanthine + 5-phospho-alpha-D-ribose 1-diphosphate [RHEA:17973]
